Gut microbiome atlas model msp_1233: Reactions with no subsystem (part 1 of 2)
Organism: unclassified RF39 Mollicutes (metagenomic species pangenome msp_1233)
248 reactions.

1. Triphosphate phosphohydrolase, EC 3.6.1.25, 3.6.1.1
   Phosphate + PPi -> H2O + Triphosphate  (cytosol)

2. adenylate kinase (Inorganic triphosphate), EC 2.7.4.3
   AMP + H+ + Triphosphate <-> ADP + PPi  (cytosol)

3. Adenosine 3',5'-bisphosphate 3'(2')-phosphohydrolase, EC 3.1.3.7
   H2O + Adenosine 3-5-bisphosphate -> Phosphate + AMP + H+  (cytosol)

4. S-Adenosyl-L-homocysteine aminohydrolase, EC 3.5.4.28
   NH3 + S-Inosyl-L-homocysteine -> H2O + S-Adenosyl-homocysteine + H+  (cytosol)

5. uroporphyrinogen methyltransferase, EC 2.1.1.107
   2 S-Adenosyl-L-methionine + UroporphyrinogenIII <-> 2 S-Adenosyl-homocysteine + 4 H+ + Sirohydrochlorin  (cytosol)

6. sirohydrochlorin ferrochelatase
   Fe2+ + Sirohydrochlorin <-> 2 H+ + Siroheme  (cytosol)

7. Biomass_Bacteria
   54.613 H2O + 59.98 ATP + 0.001787 NAD + 4.5e-05 NADH + 0.000335 NADPH + 0.000112 NADP + 0.000168 CoA + 0.01128 NH3 + 0.000223 FAD + 0.000223 Pyridoxal phosphate + 0.000223 S-Adenosyl-L-methionine + 0.000279 Acetyl-CoA + 0.2557 L-Glutamate + 0.000223 Heme + 0.003008 Mn2+ + 0.5953 Glycine + 0.003008 Zn2+ + 0.4991 L-Alanine + 0.2091 GTP + 0.3334 L-Lysine + 0.2342 L-Aspartate + 0.000223 GSH + 0.00376 Sulfate + 0.2874 L-Arginine + 0.1298 CTP + 0.2557 L-Glutamine + 0.2097 L-Serine + 0.000223 TPP + 0.003008 Cu2+ + 0.1493 L-Methionine + 0.1401 UTP + 0.004512 Ca2+ + 0.05523 L-Tryptophan + 0.18 L-Phenylalanine + 0.134 L-Tyrosine + 3.1e-05 Malonyl-CoA + 9.8e-05 Succinyl-CoA + 0.08899 L-Cysteine + 0.000223 Tetrahydrofolate + 0.004512 Cl- + 0.4378 L-Leucine + 0.02481 dATP + 0.03327 Putrescine + 0.0921 L-Histidine + 0.000223 5-10-Methylenetetrahydrofolate + 0.2148 L-Proline + 0.2342 L-Asparagine + 0.003008 Co2+ + 0.4119 L-Valine + 0.2465 L-Threonine + 0.000223 10-Formyltetrahydrofolate + 0.000223 Chorismate + 0.000223 Riboflavin + 0.02561 dGTP + 0.007519 Mg + 0.006744 Spermidine + 0.2823 L-Isoleucine + 0.000223 5-Methyltetrahydrofolate + 0.02561 dCTP + 0.02481 TTP + 0.000223 Siroheme + 5.5e-05 Bactoprenyl diphosphate + 0.006767 Fe2+ + 0.006767 fe3 + 0.001345 two linked disacharide tripeptide murein units (uncrosslinked, middle of chain) + 0.000605 two disacharide linked murein units, tripeptide crosslinked tetrapeptide (A2pm->D-ala) (middle of chain) + 0.005381 two linked disacharide tetrapeptide murein units (uncrosslinked, middle of chain) + 0.005448 two disacharide linked murein units, tetrapeptide corsslinked tetrapeptide (A2pm->D-ala) (middle of chain) + 0.000673 three disacharide linked murein units (tetrapeptide crosslinked tetrapeptide (A2pm->D-ala) & tetrapeptide corsslinked tetrapeptide (A2pm->D-ala)) (middle of chain) -> 59.81 ADP + 58.8062 Phosphate + 0.7498 PPi + 59.81 H+ + Biomass  (cytosol)

8. Acetamide amidohydrolase, EC 3.5.1.4
   H2O + Acetamide -> NH3 + Acetate  (cytosol)

9. O-Acetylhomoserine succinate-lyase (adding cysteine), EC 2.5.1.48
   Selenocysteine + O-Acetylhomoserine <-> Acetate + H+ + Selenocystathionine  (cytosol)

10. Selenocystathionine Lysteine-lyase (deaminating), EC 4.4.1.1
   H2O + Selenocystathionine <-> NH3 + 2-Oxobutyrate + Selenocysteine  (cytosol)

11. 2-oxobutanoate:ferredoxin 2-oxidoreductase (CoA-propionylating), EC 1.2.7.1, 1.2.7.2
   CoA + 2-Oxobutyrate + Oxidizedferredoxin <-> CO2 + H+ + Propionyl-CoA + Reducedferredoxin  (cytosol)

12. D-Glucose-6-phosphate ketol-isomerase, EC 5.3.1.9
   D-glucose-6-phosphate <-> D-fructose-6-phosphate  (cytosol)

13. Glycerophosphodiester glycerophosphohydrolase, EC 3.1.4.46
   H2O + Glycerophosphodiester -> Alcohol + Glycerol-3-phosphate  (cytosol)

14. Phosphatidylglycerol synthase (n-C12:0), EC 2.7.8.5
   Glycerol-3-phosphate + CDP-1,2-didodecanoylglycerol <-> CMP + Phosphatidylglycerophosphate didodecanoyl  (cytosol)

15. Phosphatidylglycerol synthase (n-C14:0), EC 2.7.8.5
   Glycerol-3-phosphate + CDP-1,2-ditetradecanoylglycerol <-> CMP + Phosphatidylglycerophosphate ditetradecanoyl  (cytosol)

16. Phosphatidylglycerol synthase (n-C14:1), EC 2.7.8.5
   Glycerol-3-phosphate + CDP-1,2-ditetradec-7-enoylglycerol <-> CMP + Phosphatidylglycerophosphate ditetradec-7-enoyl  (cytosol)

17. Phosphatidylglycerol synthase (n-C16:0), EC 2.7.8.5
   Glycerol-3-phosphate + CDP-1,2-dihexadecanoylglycerol -> CMP + Phosphatidylglycerophosphate dihexadecanoyl  (cytosol)

18. Phosphatidylglycerol synthase (n-C16:1), EC 2.7.8.5
   Glycerol-3-phosphate + CDP-1,2-dihexadec-9-enoylglycerol <-> CMP + Phosphatidylglycerophosphate dihexadec-9-enoyl  (cytosol)

19. Phosphatidylglycerol synthase (n-C18:0), EC 2.7.8.5
   Glycerol-3-phosphate + CDP-1,2-dioctadecanoylglycerol <-> CMP + Phosphatidylglycerophosphate dioctadecanoyl  (cytosol)

20. Phosphatidylglycerol synthase (n-C18:1), EC 2.7.8.5
   Glycerol-3-phosphate + CDP-1,2-dioctadec-11-enoylglycerol <-> CMP + Phosphatidylglycerophosphate dioctadec-11-enoyl  (cytosol)

21. isoheptadecanoyl-CDPdiacylglycerol:sn-glycerol-3-phosphate 3-phosphatidyltransferase, EC 2.7.8.5
   Glycerol-3-phosphate + CDP-1,2-diisoheptadecanoylglycerol -> CMP + Diisoheptadecanoylphosphatidylglycerophosphate  (cytosol)

22. anteisoheptadecanoyl-CDPdiacylglycerol:sn-glycerol-3-phosphate 3-phosphatidyltransferase, EC 2.7.8.5
   Glycerol-3-phosphate + CDP-1,2-dianteisoheptadecanoylglycerol -> CMP + Dianteisoheptadecanoylphosphatidylglycerophosphate  (cytosol)

23. isotetradecanoyl-CDPdiacylglycerol:sn-glycerol-3-phosphate 3-phosphatidyltransferase, EC 2.7.8.5
   Glycerol-3-phosphate + CDP-1,2-diisotetradecanoylglycerol -> CMP + Diisotetradecanoylphosphatidylglycerophosphate  (cytosol)

24. isopentadecanoyl-CDPdiacylglycerol:sn-glycerol-3-phosphate 3-phosphatidyltransferase, EC 2.7.8.5
   Glycerol-3-phosphate + CDP-1,2-diisopentadecanoylglycerol -> CMP + Diisopentadecanoylphosphatidylglycerophosphate  (cytosol)

25. anteisopentadecanoyl-CDPdiacylglycerol:sn-glycerol-3-phosphate 3-phosphatidyltransferase, EC 2.7.8.5
   Glycerol-3-phosphate + CDP-1,2-dianteisopentadecanoylglycerol -> CMP + Dianteisopentadecanoylphosphatidylglycerophosphate  (cytosol)

26. isohexadecanoyl-CDPdiacylglycerol:sn-glycerol-3-phosphate 3-phosphatidyltransferase, EC 2.7.8.5
   Glycerol-3-phosphate + CDP-1,2-diisohexadecanoylglycerol -> CMP + Diisohexadecanoylphosphatidylglycerophosphate  (cytosol)

27. Glycerone phosphate phosphohydrolase (alkaline optimum), EC 3.1.3.1
   H2O + Glycerone-phosphate -> Phosphate + H+ + Glycerone  (cytosol)

28. sn-Glycero-3-phospho-1-inositol glycerophosphohydrolase, EC 3.1.4.44, 3.1.4.46
   H2O + sn-glycero-3-Phospho-1-inositol -> Glycerol-3-phosphate + L-Inositol  (cytosol)

29. 5-Methyltetrahyfrofolate:(acceptor) oxidoreductase, EC 1.5.1.20, 1.7.99.5
   5-10-Methylenetetrahydrofolate + FADH2 <-> FAD + 5-Methyltetrahydrofolate  (cytosol)

30. Cystathionine L-homocysteine-lyase (deaminating), EC 4.4.1.8
   H2O + Cystathionine <-> NH3 + Pyruvate + Homocysteine  (cytosol)

31. rxn05938, EC 1.2.7.1
   CoA + Pyruvate + Oxidizedferredoxin -> CO2 + Acetyl-CoA + H+ + Reducedferredoxin  (cytosol)

32. Acetyl-CoA:maltose O-acetyltransferase, EC 2.3.1.79
   Acetyl-CoA + Maltose -> CoA + Acetyl-maltose  (cytosol)

33. Acyl-CoA:beta-D-galactoside 6-acetyltransferase, EC 2.3.1.18
   Acetyl-CoA + beta-D-Galactoside -> CoA + 6-Acetyl-beta-D-galactoside  (cytosol)

34. D-glucose O-acetyltransferase, EC 2.3.1.79
   Acetyl-CoA + D-Glucose -> CoA + 6-Acetyl-D-glucose  (cytosol)

35. Acetyl-CoA:histone acetyltransferase, EC 2.3.1.48
   Acetyl-CoA + Histone-L-lysine -> CoA + Acetylhistone  (cytosol)

36. PDH2, EC 1.2.7.1
   CoA + Pyruvate + FMN + H+ -> CO2 + Acetyl-CoA + FMNH2  (cytosol)

37. TMDSf, EC 2.1.1.45
   5-10-Methylenetetrahydrofolate + dUMP + FMNH2 <-> FMN + Tetrahydrofolate + dTMP  (cytosol)

38. 5,6,7,8-Tetrahydrofolate:NAD+ oxidoreductase, EC 1.5.1.3
   NAD + Tetrahydrofolate -> NADH + 3 H+ + Folate  (cytosol)

39. 5,6,7,8-Tetrahydrofolate:NADP+ oxidoreductase, EC 1.5.1.3
   NADP + Tetrahydrofolate -> NADPH + 3 H+ + Folate  (cytosol)

40. rxn90004, EC 2.7.1.40
   Pyruvate + dCTP <-> Phosphoenolpyruvate + dCDP  (cytosol)

41. CTP:pyruvate O2-phosphotransferase, EC 2.7.1.40
   Phosphoenolpyruvate + CDP -> Pyruvate + CTP  (cytosol)

42. rxn90005, EC 2.7.1.40
   Pyruvate + TTP <-> Phosphoenolpyruvate + dTDP  (cytosol)

43. UTP:pyruvate O2-phosphotransferase, EC 2.7.1.40
   UDP + Phosphoenolpyruvate -> Pyruvate + UTP  (cytosol)

44. UDP-N-acetylglucosamine diphosphorylase, EC 2.7.7.23
   UTP + N-Acetyl-D-glucosamine1-phosphate <-> PPi + UDP-N-acetyl-D-galactosamine  (cytosol)

45. UDP-N-acetyl-D-galactosamine pyrophosphohydrolase (periplasm), EC 3.6.1.45
   H2O + UDP-N-acetyl-D-galactosamine -> UMP + N-Acetyl-D-galactosamine 1-phosphate  (cytosol)

46. UDPMurAc(oyl-L-Ala-D-gamma-Glu-L-Lys-D-Ala-D-Ala):undecaprenyl-, EC 2.7.8.13
   Undecaprenylphosphate + UDP-N-acetylmuramoyl-L-alanyl-D-glutamyl-L-lysyl-D-alanyl-D-alanine <-> UMP + N-acetylmuramoyl-L-alanyl-D-glutamyl-L-lysyl-D-alanyl-D-alanine-diphosphoundecaprenol  (cytosol)

47. UDP-N-acetylglucosamine-N-acetylmuramyl-(pentapeptide)pyrophosphoryl-undecaprenol N-acetylglucosamine transferase, EC 2.4.1.227
   UDP-N-acetylglucosamine + N-acetylmuramoyl-L-alanyl-D-glutamyl-L-lysyl-D-alanyl-D-alanine-diphosphoundecaprenol <-> UDP + Undecaprenyl-diphospho-N-acetylmuramoyl-(N-acetylglucosamine)-L-alanyl-D-glutamyl-L-lysyl-D-alanyl-D-alanine  (cytosol)

48. ITP:pyruvate O2-phosphotransferase, EC 2.7.1.40
   Phosphoenolpyruvate + IDP -> Pyruvate + ITP  (cytosol)

49. adentylate kinase (ITP), EC 2.7.4.3
   AMP + ITP <-> ADP + IDP  (cytosol)

50. CDP-diacylglycerol synthetase (n-C12:0), EC 2.7.7.41
   CTP + 1,2-didodecanoyl-sn-glycerol 3-phosphate <-> PPi + CDP-1,2-didodecanoylglycerol  (cytosol)

51. CDP-diacylglycerol synthetase (n-C14:0), EC 2.7.7.41
   CTP + 1,2-ditetradecanoyl-sn-glycerol 3-phosphate <-> PPi + CDP-1,2-ditetradecanoylglycerol  (cytosol)

52. CDP-diacylglycerol synthetase (n-C14:1), EC 2.7.7.41
   CTP + 1,2-ditetradec-7-enoyl-sn-glycerol 3-phosphate <-> PPi + CDP-1,2-ditetradec-7-enoylglycerol  (cytosol)

53. CDP-diacylglycerol synthetase (n-C16:0), EC 2.7.7.41
   CTP + 1,2-dihexadecanoyl-sn-glycerol 3-phosphate <-> PPi + CDP-1,2-dihexadecanoylglycerol  (cytosol)

54. CDP-diacylglycerol synthetase (n-C16:1), EC 2.7.7.41
   CTP + 1,2-dihexadec-9-enoyl-sn-glycerol 3-phosphate <-> PPi + CDP-1,2-dihexadec-9-enoylglycerol  (cytosol)

55. CDP-diacylglycerol synthetase (n-C18:0), EC 2.7.7.41
   CTP + 1,2-dioctadecanoyl-sn-glycerol 3-phosphate <-> PPi + CDP-1,2-dioctadecanoylglycerol  (cytosol)

56. CDP-diacylglycerol synthetase (n-C18:1), EC 2.7.7.41
   CTP + 1,2-dioctadec-11-enoyl-sn-glycerol 3-phosphate <-> PPi + CDP-1,2-dioctadec-11-enoylglycerol  (cytosol)

57. ribonucleoside-triphosphate reductase (CTP) (flavodoxin)
   CTP + flavodoxin (reduced) <-> H2O + dCTP + flavodoxin (oxidized)  (cytosol)

58. flavodoxin reductase (NADPH), EC 1.18.1.2
   NADPH + H+ + flavodoxin (oxidized) <-> NADP + flavodoxin (reduced)  (cytosol)

59. ribonucleoside-triphosphate reductase (ATP) (flavodoxin)
   ATP + flavodoxin (reduced) <-> H2O + dATP + flavodoxin (oxidized)  (cytosol)

60. rxn90003, EC 2.7.2.3
   H+ + dATP + 3-Phosphoglycerate <-> dADP + 1,3-Bisphospho-D-glycerate  (cytosol)

61. rxn90002, EC 2.7.2.3
   H+ + 3-Phosphoglycerate + dGTP <-> 1,3-Bisphospho-D-glycerate + dGDP  (cytosol)

62. mevalonate kinase (ctp), EC 2.7.1.36
   CTP + Mevalonic acid -> CDP + 5-phosphomevalonate  (cytosol)

63. phosphopantothenate-cysteine ligase, EC 6.3.2.5
   CTP + L-Cysteine + 4-phosphopantothenate -> Phosphate + H+ + CDP + (R)-4'-Phosphopantothenoyl-L-cysteine  (cytosol)

64. isoheptadecanoyl-phosphatidate cytidylyltransferase, EC 2.7.7.41
   CTP + 1,2-diisoheptadecanoyl-sn-glycerol 3-phosphate <-> PPi + CDP-1,2-diisoheptadecanoylglycerol  (cytosol)

65. anteisoheptadecanoyl-phosphatidate cytidylyltransferase, EC 2.7.7.41
   CTP + 1,2-dianteisoheptadecanoyl-sn-glycerol 3-phosphate <-> PPi + CDP-1,2-dianteisoheptadecanoylglycerol  (cytosol)

66. isotetradecanoyl-phosphatidate cytidylyltransferase, EC 2.7.7.41
   CTP + 1,2-diisotetradecanoyl-sn-glycerol 3-phosphate <-> PPi + CDP-1,2-diisotetradecanoylglycerol  (cytosol)

67. isopentadecanoyl-phosphatidate cytidylyltransferase, EC 2.7.7.41
   CTP + 1,2-diisopentadecanoyl-sn-glycerol 3-phosphate <-> PPi + CDP-1,2-diisopentadecanoylglycerol  (cytosol)

68. anteisopentadecanoyl-phosphatidate cytidylyltransferase, EC 2.7.7.41
   CTP + 1,2-dianteisopentadecanoyl-sn-glycerol 3-phosphate <-> PPi + CDP-1,2-dianteisopentadecanoylglycerol  (cytosol)

69. isohexadecanoyl-phosphatidate cytidylyltransferase, EC 2.7.7.41
   CTP + 1,2-diisohexadecanoyl-sn-glycerol 3-phosphate <-> PPi + CDP-1,2-diisohexadecanoylglycerol  (cytosol)

70. S-(5-deoxy-D-ribos-5-yl)-L-homocysteine homocysteine-lyase, EC 4.4.1.21
   H2O + S-Ribosylhomocysteine -> D-Ribose + Homocysteine  (cytosol)

71. N-D-ribosylpurine ribohydrolase, EC 3.2.2.1
   H2O + Nebularine <-> D-Ribose + Purine  (cytosol)

72. Purine nucleoside:orthophosphate ribosyltransferase, EC 2.4.2.1
   Phosphate + H+ + Nebularine <-> Purine + Ribose 1-phosphate  (cytosol)

73. Lactose 6-phosphate galactohydrolase, EC 3.2.1.23
   H2O + Lactose-6-phosphate -> Phosphate + H+ + LACT  (cytosol)

74. Lactose galactohydrolase, EC 3.2.1.108, 3.2.1.23
   H2O + LACT -> D-Glucose + Galactose  (cytosol)

75. Glucokinase, EC 2.7.1.2
   ATP + D-Glucose -> ADP + beta-D-Glucose 6-phosphate  (cytosol)

76. beta-glucosidase (methyl-alpha-D-glucoside), EC 3.2.1.21
   H2O + alpha-Methyl-D-glucoside <-> D-Glucose + Methanol  (cytosol)

77. beta-glucosidase, EC 3.2.1.21
   H2O + beta-Methylglucoside <-> D-Glucose + Methanol  (cytosol)

78. Protein-L-glutamate-O4-methyl-ester acylhydrolase, EC 3.1.1.61
   H2O + Protein glutamate methyl ester <-> H+ + Methanol + Protein glutamate  (cytosol)

79. S-Adenosyl-L-methionine:protein-L-glutamate O-methyltransferase, EC 2.1.1.80
   S-Adenosyl-L-methionine + Protein glutamate -> S-Adenosyl-homocysteine + Protein glutamate methyl ester  (cytosol)

80. D-Galactose:oxygen 6-oxidoreductase, EC 1.1.3.9
   O2 + Galactose -> H2O2 + D-galacto-Hexodialdose  (cytosol)

81. aldose-1-epimerase, EC 5.1.3.3
   beta D-Galactose <-> Galactose  (cytosol)

82. ATP:kanamycin 3'-O-phosphotransferase, EC 2.7.1.95
   ATP + Kanamycin A -> ADP + Kanamycin 3'-phosphate  (cytosol)

83. Pyrimidine-5'-nucleotide phosphoribo(deoxyribo)hydrolase, EC 3.2.2.10
   H2O + Pyrimidine 5'-nucleotide -> 3 H+ + ribose-5-phosphate + Pyrimidine  (cytosol)

84. N-D-Ribosylpyrimidine ribohydrolase, EC 3.2.2.8
   H2O + N-D-Ribosylpyrimidine -> H+ + D-Ribose + Pyrimidine  (cytosol)

85. O-Succinyl-L-homoserine succinate-lyase (adding cysteine), EC 2.5.1.48, 4.2.99.9
   Succinate + Cystathionine <-> L-Cysteine + O-Succinyl-L-homoserine  (cytosol)

86. thiazole phosphate synthesis (xylulose 5-phosphate), yeast-specific
   Glycine + H+ + L-Cysteine + D-Xylulose5-phosphate + O-Acetyl-L-homoserine -> 3 H2O + CO2 + NH3 + Pyruvate + Acetate + GABA + 4-Methyl-5--2-phosphoethyl-thiazole  (cytosol)

87. dTDPglucose 4-epimerase, EC 5.1.3.2
   dTDPglucose <-> dTDP-galactose  (cytosol)

88. 3'-Ribonucleotide phosphohydrolase, EC 3.1.3.6
   H2O + 3'-Ribonucleotide -> Phosphate + H+ + Ribonucleoside  (cytosol)

89. Nucleoside-2',3'-cyclic-phosphate 3'-nucleotidohydrolase, EC 3.1.4.16
   H2O + 2',3'-Cyclic nucleotide -> Nucleoside 3'-phosphate  (cytosol)

90. Galactosylglycerol galactohydrolase, EC 3.2.1.23
   H2O + Galactosylglycerol -> Glycerol + Galactose  (cytosol)

91. Digalactosylceramide galactohydrolase, EC 3.2.1.22
   H2O + Digalactosylceramide -> Galactose + Cerebroside  (cytosol)

92. N-Acetylmuramoyl-Ala amidohydrolase, EC 3.5.1.28
   H2O + N-Acetylmuramoyl-Ala <-> L-Alanine + N-Acetyl-D-muramoate  (cytosol)

93. N-Acetylmuramoyl-Ala amidohydrolase, EC 3.5.1.28
   H2O + N-Acetylmuramoyl-Ala <-> L-Alanine + N-Acetylmuramate  (cytosol)

94. Trihexosylceramide N-acetylhexosaminohydrolase, EC 3.2.1.52
   H2O + Globoside -> N-Acetyl-D-chondrosamine + Trihexosylceramide  (cytosol)

95. 3-Phospho-D-erythronate hydro-lyase, EC 4.2.1.11
   3-Phospho-D-erythronate <-> H2O + Phosphoenol-4-deoxy-3-tetrulosonate  (cytosol)

96. dTDP-6-deoxy-L-mannose:NADP+ 4-oxidoreductase, EC 1.1.1.133
   NADPH + H+ + GDP-4-oxo-L-rhamnose -> NADP + GDP-L-rhamnose  (cytosol)

97. rxn03282, EC 1.1.1.1
   NAD + 5beta-Cholestane-3alpha,7alpha,26-triol <-> NADH + H+ + 3alpha,7alpha-Dihydroxy-5beta-cholestan-26-al  (cytosol)

98. Gal-beta1->3GalNAc-beta1->4Gal-beta1->4Glc-beta1->1'Cer, EC 3.2.1.23
   H2O + GA1 -> Galactose + GA2  (cytosol)

99. beta-D-Galactosyl-1,4-beta-D-glucosylceramide, EC 3.2.1.52
   H2O + GA2 -> N-Acetyl-D-chondrosamine + LacCer  (cytosol)

100. rxn03548, EC 1.1.1.1
   trans-3-Chloro-2-propene-1-ol -> 2 H+ + 3-Chloroallyl aldehyde  (cytosol)

101. rxn03549, EC 1.1.1.1
   cis-3-Chloro-2-propene-1-ol -> 2 H+ + 3-Chloroallyl aldehyde  (cytosol)

102. trans-hexaprenyltranstransferase, EC 2.5.1.30
   Isopentenyldiphosphate + all-trans-Hexaprenyl diphosphate -> PPi + all-trans-Heptaprenyl diphosphate  (cytosol)

103. rxn12008, EC 2.5.1.-
   Isopentenyldiphosphate + all-trans-Heptaprenyl diphosphate -> PPi + Farnesylfarnesylgeraniol  (cytosol)

104. (E)-octaprenyl-diphosphate:isopentenyl-diphosphate, EC 2.5.1.11
   Isopentenyldiphosphate + Farnesylfarnesylgeraniol -> PPi + Solanesyl diphosphate  (cytosol)

105. (E)-nonaprenyl-diphosphate:isopentenyl-diphosphatenonaprenyltranstransferase, EC 2.5.1.-
   Isopentenyldiphosphate + Solanesyl diphosphate -> PPi + all trans Decaprenyl diphosphate  (cytosol)

106. di-trans,poly-cis-decaprenyl-diphosphate:isopentenyl-diphosphate, EC 2.5.1.31
   Isopentenyldiphosphate + all trans Decaprenyl diphosphate -> PPi + Bactoprenyl diphosphate  (cytosol)

107. murein polymerizing transglycosylase 2 (three linked units)
   Undecaprenyl-diphospho-N-acetylmuramoyl--N-acetylglucosamine-L-ala-D-glu-meso-2-6-diaminopimeloyl-D-ala-D-ala + two linked disacharide pentapeptide murein units (uncrosslinked, middle of chain) <-> Bactoprenyl diphosphate + three linked disacharide pentapeptide murein units (uncrosslinked, middle of chain)  (cytosol)

108. murein crosslinking transpeptidase 1A:(A2pm->D-ala) (periplasm)
   three linked disacharide pentapeptide murein units (uncrosslinked, middle of chain) <-> 2 D-Alanine + three disacharide linked murein units (pentapeptide crosslinked tetrapeptide (A2pm->D-ala) tetrapeptide corsslinked tetrapeptide (A2pm->D-ala)) (middle of chain)  (cytosol)

109. murein D,D-carboxypeptidase (murein5px4p) (periplasm), EC 3.4.16.4
   H2O + two disacharide linked murein units, pentapeptide crosslinked tetrapeptide (A2pm->D-ala) (middle of chain) <-> D-Alanine + two disacharide linked murein units, tetrapeptide corsslinked tetrapeptide (A2pm->D-ala) (middle of chain)  (cytosol)

110. murein D,D-carboxypeptidase (murein5px4px4p) (periplasm), EC 3.4.16.4
   H2O + three disacharide linked murein units (pentapeptide crosslinked tetrapeptide (A2pm->D-ala) tetrapeptide corsslinked tetrapeptide (A2pm->D-ala)) (middle of chain) <-> D-Alanine + three disacharide linked murein units (tetrapeptide crosslinked tetrapeptide (A2pm->D-ala) & tetrapeptide corsslinked tetrapeptide (A2pm->D-ala)) (middle of chain)  (cytosol)

111. murein D,D-carboxypeptidase (murein5p5p) (periplasm), EC 3.4.16.4
   H2O + two linked disacharide pentapeptide murein units (uncrosslinked, middle of chain) <-> D-Alanine + two linked disacharide pentapeptide and tetrapeptide murein units (uncrosslinked, middle of chain)  (cytosol)

112. murein D,D-carboxypeptidase (murein5p4p) (periplasm), EC 3.4.16.4
   H2O + two linked disacharide pentapeptide and tetrapeptide murein units (uncrosslinked, middle of chain) <-> D-Alanine + two linked disacharide tetrapeptide murein units (uncrosslinked, middle of chain)  (cytosol)

113. murein D,D-carboxypeptidase (murein5p3p) (periplasm), EC 3.4.16.4
   H2O + two linked disacharide pentapeptide and tripeptide murein units (uncrosslinked, middle of chain) <-> D-Alanine + two linked disacharide tetrapeptide and tripeptide murein units (uncrosslinked, middle of chain)  (cytosol)

114. murein L,D-carboxypeptidase (murein4p4p) (periplasm), EC 3.4.17.13
   H2O + two linked disacharide tetrapeptide murein units (uncrosslinked, middle of chain) <-> D-Alanine + two linked disacharide tetrapeptide and tripeptide murein units (uncrosslinked, middle of chain)  (cytosol)

115. murein L,D-carboxypeptidase (murein4p3p) (periplasm), EC 3.4.17.13
   H2O + two linked disacharide tetrapeptide and tripeptide murein units (uncrosslinked, middle of chain) <-> D-Alanine + two linked disacharide tripeptide murein units (uncrosslinked, middle of chain)  (cytosol)

116. D-alanine-poly(phosphoribitol) ligase, EC 6.1.1.13
   45 ATP + 45 D-Alanine + Prenol-45n teichoic acid -> 45 PPi + 45 AMP + Prenol-45n teichoic acid-alanine substituted  (cytosol)

117. murein D,D-endopeptidase (murein5px4p) (periplasm)
   H2O + two disacharide linked murein units, pentapeptide crosslinked tetrapeptide (A2pm->D-ala) (middle of chain) <-> two linked disacharide pentapeptide and tetrapeptide murein units (uncrosslinked, middle of chain)  (cytosol)

118. 5'-ribonucleotide phosphohydrolase, EC 3.1.3.5
   H2O + 5'-Ribonucleotide -> Phosphate + H+ + Ribonucleoside  (cytosol)

119. FACOAL140(ISO), EC 6.2.1.3
   ATP + CoA + H+ + fa1 -> PPi + AMP + fa1coa  (cytosol)

120. FACOAL150(anteiso), EC 6.2.1.3
   ATP + CoA + H+ + fa4 -> PPi + AMP + fa4coa  (cytosol)

121. FACOAL150(ISO), EC 6.2.1.3
   ATP + CoA + H+ + fa3 -> PPi + AMP + fa3coa  (cytosol)

122. FACOAL160(ISO), EC 6.2.1.3
   ATP + CoA + H+ + fa6 -> PPi + AMP + fa6coa  (cytosol)

123. FACOAL170(anteiso), EC 6.2.1.3
   ATP + CoA + H+ + fa12 -> PPi + AMP + fa12coa  (cytosol)

124. FACOAL170(ISO), EC 6.2.1.3
   ATP + CoA + H+ + fa11 -> PPi + AMP + fa11coa  (cytosol)